Pathway: Lysine biosynthesis - Shewanella livingstonensis
KEGG pathway slj00300
Organism: Shewanella livingstonensis (Prokaryotes > Bacteria > other Gammaproteobacteria > Shewanella)
Genes are placed on KEGG's reference pathway by orthology. The organism may not use every step.
Class: Metabolism > Amino acid metabolism

Lysine biosynthesis, succinyl-DAP pathway, aspartate => lysine (module M00016, complete in this genome)
Step 1: L-Aspartate => 4-Phospho-L-aspartate. ATP + L-Aspartate <=> ADP + 4-Phospho-L-aspartate (R00480, EC 2.7.2.4). Catalysed by aspartate kinase: lysC (EGC82_04185); bifunctional aspartokinase / homoserine dehydrogenase 1: EGC82_16705; bifunctional aspartokinase / homoserine dehydrogenase 2: EGC82_19570.
Step 2: 4-Phospho-L-aspartate => L-Aspartate 4-semialdehyde. L-Aspartate 4-semialdehyde + Orthophosphate + NADP+ <=> 4-Phospho-L-aspartate + NADPH + H+ (R02291, EC 1.2.1.11). Catalysed by aspartate-semialdehyde dehydrogenase: EGC82_14345.
Step 3: L-Aspartate 4-semialdehyde => (2S,4S)-4-Hydroxy-2,3,4,5-tetrahydrodipicolinate. L-Aspartate 4-semialdehyde + Pyruvate <=> (2S,4S)-4-Hydroxy-2,3,4,5-tetrahydrodipicolinate + H2O (R10147, EC 4.3.3.7). Catalysed by 4-hydroxy-tetrahydrodipicolinate synthase: EGC82_12245.
Step 4: (2S,4S)-4-Hydroxy-2,3,4,5-tetrahydrodipicolinate => 2,3,4,5-Tetrahydrodipicolinate. 2,3,4,5-Tetrahydrodipicolinate + NAD+ + H2O <=> (2S,4S)-4-Hydroxy-2,3,4,5-tetrahydrodipicolinate + NADH + H+ (R04198, EC 1.17.1.8). Catalysed by 4-hydroxy-tetrahydrodipicolinate reductase: EGC82_06555. Alternatively: 2,3,4,5-Tetrahydrodipicolinate + NADP+ + H2O <=> (2S,4S)-4-Hydroxy-2,3,4,5-tetrahydrodipicolinate + NADPH + H+ (R04199, EC 1.17.1.8). Catalysed by 4-hydroxy-tetrahydrodipicolinate reductase: EGC82_06555.
Step 5: 2,3,4,5-Tetrahydrodipicolinate => N-Succinyl-2-L-amino-6-oxoheptanedioate. Succinyl-CoA + 2,3,4,5-Tetrahydrodipicolinate + H2O <=> CoA + N-Succinyl-2-L-amino-6-oxoheptanedioate (R04365, EC 2.3.1.117). Catalysed by 2,3,4,5-tetrahydropyridine-2,6-dicarboxylate N-succinyltransferase: dapD (EGC82_14995).
Step 6: N-Succinyl-2-L-amino-6-oxoheptanedioate <=> N-Succinyl-LL-2,6-diaminoheptanedioate. N-Succinyl-LL-2,6-diaminoheptanedioate + 2-Oxoglutarate <=> N-Succinyl-2-L-amino-6-oxoheptanedioate + L-Glutamate (R04475, EC 2.6.1.17). Catalysed by acetylornithine/N-succinyldiaminopimelate aminotransferase: EGC82_18810.
Step 7: N-Succinyl-LL-2,6-diaminoheptanedioate => LL-2,6-Diaminoheptanedioate. N-Succinyl-LL-2,6-diaminoheptanedioate + H2O <=> Succinate + LL-2,6-Diaminoheptanedioate (R02734, EC 3.5.1.18). Catalysed by succinyl-diaminopimelate desuccinylase: EGC82_12930.
Step 8: LL-2,6-Diaminoheptanedioate <=> meso-2,6-Diaminoheptanedioate (R02735, EC 5.1.1.7). Catalysed by diaminopimelate epimerase: EGC82_03735.
Step 9: meso-2,6-Diaminoheptanedioate => L-Lysine. meso-2,6-Diaminoheptanedioate <=> L-Lysine + CO2 (R00451, EC 4.1.1.20). Catalysed by diaminopimelate decarboxylase: lysA (EGC82_03730).

Further reactions
- meso-2,6-Diaminoheptanedioate => UDP-N-acetylmuramoyl-L-alanyl-gamma-D-glutamyl-meso-2,6-diaminopimelate. ATP + UDP-N-acetylmuramoyl-L-alanyl-D-glutamate + meso-2,6-Diaminoheptanedioate <=> ADP + Orthophosphate + UDP-N-acetylmuramoyl-L-alanyl-gamma-D-glutamyl-meso-2,6-diaminopimelate (R02788, EC 6.3.2.13). Catalysed by UDP-N-acetylmuramoyl-L-alanyl-D-glutamate--2,6-diaminopimelate ligase: EGC82_02770.
- UDP-N-acetylmuramoyl-L-alanyl-gamma-D-glutamyl-meso-2,6-diaminopimelate => UDP-N-acetylmuramoyl-L-alanyl-D-glutamyl-6-carboxy-L-lysyl-D-alanyl-D-alanine. ATP + UDP-N-acetylmuramoyl-L-alanyl-gamma-D-glutamyl-meso-2,6-diaminopimelate + D-Alanyl-D-alanine <=> ADP + Orthophosphate + UDP-N-acetylmuramoyl-L-alanyl-D-glutamyl-6-carboxy-L-lysyl-D-alanyl-D-alanine (R04617, EC 6.3.2.10). Catalysed by UDP-N-acetylmuramoyl-tripeptide--D-alanyl-D-alanine ligase: murF (EGC82_02775).
- L-Homoserine <=> L-Aspartate 4-semialdehyde. L-Homoserine + NAD+ <=> L-Aspartate 4-semialdehyde + NADH + H+ (R01773, EC 1.1.1.3). Catalysed by bifunctional aspartokinase / homoserine dehydrogenase 1: EGC82_16705; bifunctional aspartokinase / homoserine dehydrogenase 2: EGC82_19570.
- L-Homoserine <=> L-Aspartate 4-semialdehyde. L-Homoserine + NADP+ <=> L-Aspartate 4-semialdehyde + NADPH + H+ (R01775, EC 1.1.1.3). Catalysed by bifunctional aspartokinase / homoserine dehydrogenase 1: EGC82_16705; bifunctional aspartokinase / homoserine dehydrogenase 2: EGC82_19570.

Compounds on the reference map, across all species
Acetyl-CoA; 2-Oxoglutarate; L-Lysine; L-Aspartate; L-Homoserine; 2-Oxoadipate; L-Aspartate 4-semialdehyde; N6-(L-1,3-Dicarboxypropyl)-L-lysine; LL-2,6-Diaminoheptanedioate; meso-2,6-Diaminoheptanedioate; L-2-Aminoadipate; (R)-2-Hydroxybutane-1,2,4-tricarboxylate; 4-Phospho-L-aspartate; L-2-Amino-6-oxoheptanedioate; 2,3,4,5-Tetrahydrodipicolinate; (Z)-But-1-ene-1,2,4-tricarboxylate; L-2-Aminoadipate 6-semialdehyde; N6-Acetyl-LL-2,6-diaminoheptanedioate; N-Succinyl-LL-2,6-diaminoheptanedioate; N-Succinyl-2-L-amino-6-oxoheptanedioate; UDP-N-acetylmuramoyl-L-alanyl-gamma-D-glutamyl-meso-2,6-diaminopimelate; UDP-N-acetylmuramoyl-L-alanyl-D-glutamyl-6-carboxy-L-lysyl-D-alanyl-D-alanine; alpha-Aminoadipoyl-S-acyl enzyme; N-Acetyl-L-2-amino-6-oxopimelate; L-2-Aminoadipate adenylate; Homoisocitrate; L-Pyrrolysine; LysW-gamma-L-alpha-aminoadipate; LysW-gamma-L-alpha-aminoadipyl 6-phosphate; LysW-gamma-L-alpha-aminoadipate 6-semialdehyde; LysW-gamma-L-lysine; (2S,4S)-4-Hydroxy-2,3,4,5-tetrahydrodipicolinate; (2R,3R)-3-Methylornithine; (2R,3R)-3-Methylornithinyl-N6-lysine; (2R,3R)-3-Methylglutamyl-5-semialdehyde-N6-lysine

Modules complete in this genome
- Lysine biosynthesis, succinyl-DAP pathway, aspartate => lysine (M00016)

Related pathways
- Glycolysis / Gluconeogenesis; Citrate cycle (TCA cycle); Alanine, aspartate and glutamate metabolism; Glycine, serine and threonine metabolism; Lysine degradation; Peptidoglycan biosynthesis; Pyruvate metabolism
